LPS O-antigen biosynthesis in Marinobacter salinexigens

Class: Bacterial outer membrane biogenesis. Proteins placed by automatic annotation (unreviewed entries).

Member: dTDP-4-dehydrorhamnose reductase (EC 1.1.1.133). Genes: FWJ25_12620 (A0A5B0VFB7), rfbD (FWJ25_04600, A0A5B0VKN9)
  dTDP-beta-L-rhamnose + NADP(+) = dTDP-4-dehydro-beta-L-rhamnose + NADPH + H(+) [RHEA:21796]
